RNA polymerase - Desemzia incerta
KEGG pathway dinc03020
Organism: Desemzia incerta (Prokaryotes > Bacteria > Bacilli > Desemzia)
Derived from the reference map by orthology, which does not show that the pathway is active here.
Class: Genetic Information Processing > Transcription

Genes
* rpoB (QNK01_03140): DNA-directed RNA polymerase subunit beta [K03043; EC 2.7.7.6]
* rpoC (QNK01_03135): DNA-directed RNA polymerase subunit beta' [K03046; EC 2.7.7.6]
* QNK01_02945: DNA-directed RNA polymerase subunit alpha [K03040; EC 2.7.7.6]
* rpoZ (QNK01_08645): DNA-directed RNA polymerase subunit omega [K03060; EC 2.7.7.6]
* rpoE (QNK01_05370): DNA-directed RNA polymerase subunit delta [K03048]
